FMN biosynthesis in Thermoproteus tenax Kra 1

Class: Cofactor biosynthesis. Proteins placed by automatic annotation (unreviewed entries).

Sub-pathway: FMN from riboflavin (CTP route)
Step 1 of 1: CTP-dependent riboflavin kinase (EC 2.7.1.161). Genes: TTX_0185 (G4RMR8)
  riboflavin + CTP = CDP + FMN + H(+) [RHEA:25021]
